# Phenylalanine metabolism - Ottowia sp. oral taxon 894
KEGG pathway oto00360
Organism: Ottowia sp. oral taxon 894 (Prokaryotes > Bacteria > Betaproteobacteria > Ottowia)
Genes are placed on KEGG's reference pathway by orthology. The organism may not use every step.
Class: Metabolism > Amino acid metabolism

[Reactions]
* 5-Carboxy-2-pentenoyl-CoA => (3S)-3-Hydroxyadipyl-CoA. 5-Carboxy-2-pentenoyl-CoA + H2O <=> (3S)-3-Hydroxyadipyl-CoA (R06942, EC 4.2.1.17). Catalysed by enoyl-CoA hydratase: ADJ79_06830.
* (3S)-3-Hydroxyadipyl-CoA => 3-Oxoadipyl-CoA. (3S)-3-Hydroxyadipyl-CoA + NAD+ <=> 3-Oxoadipyl-CoA + NADH + H+ (R06941, EC 1.1.1.157). Catalysed by 3-hydroxybutyryl-CoA dehydrogenase: ADJ79_04570.
* Phenylpyruvate <=> L-Phenylalanine. L-Phenylalanine + 2-Oxoglutarate <=> Phenylpyruvate + L-Glutamate (R00694, EC 2.6.1.57, 2.6.1.9). Catalysed by histidinol-phosphate aminotransferase: ADJ79_00765, ADJ79_02415; aromatic-amino-acid transaminase: ADJ79_11095.
